Pathway: Fatty acid degradation - Marmota marmota marmota (Alpine marmot)
KEGG pathway mmma00071
Organism: Marmota marmota marmota (Alpine marmot) (Eukaryotes > Animals > Mammals > Rodents)
Projected from a reference pathway through KEGG orthologs, so not all of it need apply to this organism.
Class: Metabolism > Lipid metabolism

beta-Oxidation (module M00087, complete in this genome):
(1) Palmitoyl-CoA => trans-Hexadec-2-enoyl-CoA. Palmitoyl-CoA + FAD <=> trans-Hexadec-2-enoyl-CoA + FADH2 (R01279, EC 1.3.3.6, 1.3.8.7, 1.3.8.8, 1.3.8.9). Catalysed by acyl-CoA oxidase: Acox3 (107139104), Acox1 (107157863); acyl-CoA dehydrogenase: Acadm (107146423); long-chain-acyl-CoA dehydrogenase: Acadl (107138383); very long chain acyl-CoA dehydrogenase: Acadvl (107157970).
(2) trans-Hexadec-2-enoyl-CoA <=> (S)-3-Hydroxyhexadecanoyl-CoA. (S)-3-Hydroxyhexadecanoyl-CoA <=> trans-Hexadec-2-enoyl-CoA + H2O (R04738, EC 4.2.1.17). Catalysed by enoyl-CoA hydratase: Echs1 (107152881); enoyl-CoA hydratase / 3-hydroxyacyl-CoA dehydrogenase / 3,2-trans-enoyl-CoA isomerase: 107154337, 107154339; enoyl-CoA hydratase / long-chain 3-hydroxyacyl-CoA dehydrogenase: Hadha (107137442).
(3) (S)-3-Hydroxyhexadecanoyl-CoA <=> 3-Oxopalmitoyl-CoA. (S)-3-Hydroxyhexadecanoyl-CoA + NAD+ <=> 3-Oxopalmitoyl-CoA + NADH + H+ (R04737, EC 1.1.1.211, 1.1.1.35). Catalysed by 3-hydroxyacyl-CoA dehydrogenase: Hadh (107141376); enoyl-CoA hydratase / 3-hydroxyacyl-CoA dehydrogenase / 3,2-trans-enoyl-CoA isomerase: 107154337, 107154339; enoyl-CoA hydratase / long-chain 3-hydroxyacyl-CoA dehydrogenase: Hadha.
(4) 3-Oxopalmitoyl-CoA <=> Tetradecanoyl-CoA + Acetyl-CoA. Tetradecanoyl-CoA + Acetyl-CoA <=> CoA + 3-Oxopalmitoyl-CoA (R03991, EC 2.3.1.16). Catalysed by acetyl-CoA acyltransferase 2: Acaa2 (107139510); acetyl-CoA acyltransferase: Hadhb (107137443); acetyl-CoA acyltransferase 1: 107145494, 107145495, 107145499.
(5) Tetradecanoyl-CoA => trans-Tetradec-2-enoyl-CoA. Tetradecanoyl-CoA + FAD <=> trans-Tetradec-2-enoyl-CoA + FADH2 (R03990, EC 1.3.3.6, 1.3.8.7, 1.3.8.8, 1.3.8.9). Catalysed by acyl-CoA oxidase: Acox3, Acox1; acyl-CoA dehydrogenase: Acadm; long-chain-acyl-CoA dehydrogenase: Acadl; very long chain acyl-CoA dehydrogenase: Acadvl.
(6) trans-Tetradec-2-enoyl-CoA <=> (S)-3-Hydroxytetradecanoyl-CoA. (S)-3-Hydroxytetradecanoyl-CoA <=> trans-Tetradec-2-enoyl-CoA + H2O (R04740, EC 4.2.1.17). Catalysed by enoyl-CoA hydratase: Echs1; enoyl-CoA hydratase / 3-hydroxyacyl-CoA dehydrogenase / 3,2-trans-enoyl-CoA isomerase: 107154337, 107154339; enoyl-CoA hydratase / long-chain 3-hydroxyacyl-CoA dehydrogenase: Hadha.
(7) (S)-3-Hydroxytetradecanoyl-CoA <=> 3-Oxotetradecanoyl-CoA. (S)-3-Hydroxytetradecanoyl-CoA + NAD+ <=> 3-Oxotetradecanoyl-CoA + NADH (R04739, EC 1.1.1.211, 1.1.1.35). Catalysed by 3-hydroxyacyl-CoA dehydrogenase: Hadh; enoyl-CoA hydratase / 3-hydroxyacyl-CoA dehydrogenase / 3,2-trans-enoyl-CoA isomerase: 107154337, 107154339; enoyl-CoA hydratase / long-chain 3-hydroxyacyl-CoA dehydrogenase: Hadha.
(8) 3-Oxotetradecanoyl-CoA <=> Lauroyl-CoA + Acetyl-CoA. Lauroyl-CoA + Acetyl-CoA <=> CoA + 3-Oxotetradecanoyl-CoA (R03858, EC 2.3.1.16). Catalysed by acetyl-CoA acyltransferase 2: Acaa2; acetyl-CoA acyltransferase: Hadhb; acetyl-CoA acyltransferase 1: 107145494, 107145495, 107145499.
(9) Lauroyl-CoA => 2-trans-Dodecenoyl-CoA. Lauroyl-CoA + FAD <=> 2-trans-Dodecenoyl-CoA + FADH2 (R03857, EC 1.3.3.6, 1.3.8.7, 1.3.8.8). Catalysed by acyl-CoA oxidase: Acox3, Acox1; acyl-CoA dehydrogenase: Acadm; long-chain-acyl-CoA dehydrogenase: Acadl.
(10) 2-trans-Dodecenoyl-CoA <=> (S)-3-Hydroxydodecanoyl-CoA. (S)-3-Hydroxydodecanoyl-CoA <=> 2-trans-Dodecenoyl-CoA + H2O (R04170, EC 4.2.1.17). Catalysed by enoyl-CoA hydratase: Echs1; enoyl-CoA hydratase / 3-hydroxyacyl-CoA dehydrogenase / 3,2-trans-enoyl-CoA isomerase: 107154337, 107154339; enoyl-CoA hydratase / long-chain 3-hydroxyacyl-CoA dehydrogenase: Hadha.
(11) (S)-3-Hydroxydodecanoyl-CoA <=> 3-Oxododecanoyl-CoA. (S)-3-Hydroxydodecanoyl-CoA + NAD+ <=> 3-Oxododecanoyl-CoA + NADH + H+ (R04741, EC 1.1.1.211, 1.1.1.35). Catalysed by 3-hydroxyacyl-CoA dehydrogenase: Hadh; enoyl-CoA hydratase / 3-hydroxyacyl-CoA dehydrogenase / 3,2-trans-enoyl-CoA isomerase: 107154337, 107154339; enoyl-CoA hydratase / long-chain 3-hydroxyacyl-CoA dehydrogenase: Hadha.
(12) 3-Oxododecanoyl-CoA <=> Decanoyl-CoA + Acetyl-CoA. Decanoyl-CoA + Acetyl-CoA <=> CoA + 3-Oxododecanoyl-CoA (R04742, EC 2.3.1.16). Catalysed by acetyl-CoA acyltransferase 2: Acaa2; acetyl-CoA acyltransferase: Hadhb; acetyl-CoA acyltransferase 1: 107145494, 107145495, 107145499.
(13) Decanoyl-CoA => trans-Dec-2-enoyl-CoA. Decanoyl-CoA + FAD <=> trans-Dec-2-enoyl-CoA + FADH2 (R04754, EC 1.3.3.6, 1.3.8.7, 1.3.8.8). Catalysed by acyl-CoA oxidase: Acox3, Acox1; acyl-CoA dehydrogenase: Acadm; long-chain-acyl-CoA dehydrogenase: Acadl.
(14) trans-Dec-2-enoyl-CoA <=> (S)-Hydroxydecanoyl-CoA. (S)-Hydroxydecanoyl-CoA <=> trans-Dec-2-enoyl-CoA + H2O (R04744, EC 4.2.1.17). Catalysed by enoyl-CoA hydratase: Echs1; enoyl-CoA hydratase / 3-hydroxyacyl-CoA dehydrogenase / 3,2-trans-enoyl-CoA isomerase: 107154337, 107154339; enoyl-CoA hydratase / long-chain 3-hydroxyacyl-CoA dehydrogenase: Hadha.
(15) (S)-Hydroxydecanoyl-CoA <=> 3-Oxodecanoyl-CoA. (S)-Hydroxydecanoyl-CoA + NAD+ <=> 3-Oxodecanoyl-CoA + NADH + H+ (R04743, EC 1.1.1.211, 1.1.1.35). Catalysed by 3-hydroxyacyl-CoA dehydrogenase: Hadh; enoyl-CoA hydratase / 3-hydroxyacyl-CoA dehydrogenase / 3,2-trans-enoyl-CoA isomerase: 107154337, 107154339; enoyl-CoA hydratase / long-chain 3-hydroxyacyl-CoA dehydrogenase: Hadha.
(16) 3-Oxodecanoyl-CoA <=> Octanoyl-CoA + Acetyl-CoA. Octanoyl-CoA + Acetyl-CoA <=> CoA + 3-Oxodecanoyl-CoA (R03778, EC 2.3.1.16). Catalysed by acetyl-CoA acyltransferase 2: Acaa2; acetyl-CoA acyltransferase: Hadhb; acetyl-CoA acyltransferase 1: 107145494, 107145495, 107145499.
(17) Octanoyl-CoA => trans-Oct-2-enoyl-CoA. Octanoyl-CoA + FAD <=> trans-Oct-2-enoyl-CoA + FADH2 (R03777, EC 1.3.3.6, 1.3.8.7, 1.3.8.8). Catalysed by acyl-CoA oxidase: Acox3, Acox1; acyl-CoA dehydrogenase: Acadm; long-chain-acyl-CoA dehydrogenase: Acadl.
(18) trans-Oct-2-enoyl-CoA <=> (S)-3-Hydroxyoctanoyl-CoA. (S)-3-Hydroxyoctanoyl-CoA <=> trans-Oct-2-enoyl-CoA + H2O (R04746, EC 4.2.1.17). Catalysed by enoyl-CoA hydratase: Echs1; enoyl-CoA hydratase / 3-hydroxyacyl-CoA dehydrogenase / 3,2-trans-enoyl-CoA isomerase: 107154337, 107154339; enoyl-CoA hydratase / long-chain 3-hydroxyacyl-CoA dehydrogenase: Hadha.
(19) (S)-3-Hydroxyoctanoyl-CoA <=> 3-Oxooctanoyl-CoA. (S)-3-Hydroxyoctanoyl-CoA + NAD+ <=> 3-Oxooctanoyl-CoA + NADH + H+ (R04745, EC 1.1.1.211, 1.1.1.35). Catalysed by 3-hydroxyacyl-CoA dehydrogenase: Hadh; enoyl-CoA hydratase / 3-hydroxyacyl-CoA dehydrogenase / 3,2-trans-enoyl-CoA isomerase: 107154337, 107154339; enoyl-CoA hydratase / long-chain 3-hydroxyacyl-CoA dehydrogenase: Hadha.
(20) 3-Oxooctanoyl-CoA <=> Hexanoyl-CoA + Acetyl-CoA. Hexanoyl-CoA + Acetyl-CoA <=> CoA + 3-Oxooctanoyl-CoA (R04747, EC 2.3.1.16). Catalysed by acetyl-CoA acyltransferase 2: Acaa2; acetyl-CoA acyltransferase: Hadhb; acetyl-CoA acyltransferase 1: 107145494, 107145495, 107145499.
(21) Hexanoyl-CoA => trans-Hex-2-enoyl-CoA. Hexanoyl-CoA + FAD <=> trans-Hex-2-enoyl-CoA + FADH2 (R04751, EC 1.3.3.6, 1.3.8.1, 1.3.8.5, 1.3.8.7, 1.3.8.8). Catalysed by acyl-CoA oxidase: Acox3, Acox1; butyryl-CoA dehydrogenase: Acads (107158698); acyl-CoA dehydrogenase: Acadm; long-chain-acyl-CoA dehydrogenase: Acadl; short-chain 2-methylacyl-CoA dehydrogenase: Acadsb (107152844).
(22) trans-Hex-2-enoyl-CoA <=> (S)-Hydroxyhexanoyl-CoA. (S)-Hydroxyhexanoyl-CoA <=> trans-Hex-2-enoyl-CoA + H2O (R04749, EC 4.2.1.17). Catalysed by enoyl-CoA hydratase: Echs1; enoyl-CoA hydratase / 3-hydroxyacyl-CoA dehydrogenase / 3,2-trans-enoyl-CoA isomerase: 107154337, 107154339; enoyl-CoA hydratase / long-chain 3-hydroxyacyl-CoA dehydrogenase: Hadha.
(23) (S)-Hydroxyhexanoyl-CoA <=> 3-Oxohexanoyl-CoA. (S)-Hydroxyhexanoyl-CoA + NAD+ <=> 3-Oxohexanoyl-CoA + NADH + H+ (R04748, EC 1.1.1.211, 1.1.1.35). Catalysed by 3-hydroxyacyl-CoA dehydrogenase: Hadh; enoyl-CoA hydratase / 3-hydroxyacyl-CoA dehydrogenase / 3,2-trans-enoyl-CoA isomerase: 107154337, 107154339; enoyl-CoA hydratase / long-chain 3-hydroxyacyl-CoA dehydrogenase: Hadha.
(24) 3-Oxohexanoyl-CoA <=> Butanoyl-CoA + Acetyl-CoA. Acetyl-CoA + Butanoyl-CoA <=> CoA + 3-Oxohexanoyl-CoA (R01177, EC 2.3.1.16, 2.3.1.9). Catalysed by acetyl-CoA C-acetyltransferase: Acat1 (107145885), Acat2 (107153119); acetyl-CoA acyltransferase 2: Acaa2; acetyl-CoA acyltransferase: Hadhb; acetyl-CoA acyltransferase 1: 107145494, 107145495, 107145499.
(25) Butanoyl-CoA => Crotonoyl-CoA. Butanoyl-CoA + FAD <=> FADH2 + Crotonoyl-CoA (R01175, EC 1.3.3.6, 1.3.8.1, 1.3.8.7). Catalysed by acyl-CoA oxidase: Acox3, Acox1; butyryl-CoA dehydrogenase: Acads; acyl-CoA dehydrogenase: Acadm; short-chain 2-methylacyl-CoA dehydrogenase: Acadsb.
(26) Crotonoyl-CoA <=> (S)-3-Hydroxybutanoyl-CoA. (S)-3-Hydroxybutanoyl-CoA <=> Crotonoyl-CoA + H2O (R03026, EC 4.2.1.17). Catalysed by enoyl-CoA hydratase: Echs1; enoyl-CoA hydratase / 3-hydroxyacyl-CoA dehydrogenase / 3,2-trans-enoyl-CoA isomerase: 107154337, 107154339; enoyl-CoA hydratase / long-chain 3-hydroxyacyl-CoA dehydrogenase: Hadha.
(27) (S)-3-Hydroxybutanoyl-CoA <=> Acetoacetyl-CoA. (S)-3-Hydroxybutanoyl-CoA + NAD+ <=> Acetoacetyl-CoA + NADH + H+ (R01975, EC 1.1.1.35). Catalysed by 3-hydroxyacyl-CoA dehydrogenase: Hadh; enoyl-CoA hydratase / 3-hydroxyacyl-CoA dehydrogenase / 3,2-trans-enoyl-CoA isomerase: 107154337, 107154339.
(28) Acetoacetyl-CoA <=> Acetyl-CoA. 2 Acetyl-CoA <=> CoA + Acetoacetyl-CoA (R00238, EC 2.3.1.16, 2.3.1.9). Catalysed by acetyl-CoA C-acetyltransferase: Acat1, Acat2; acetyl-CoA acyltransferase 2: Acaa2; acetyl-CoA acyltransferase: Hadhb; acetyl-CoA acyltransferase 1: 107145494, 107145495, 107145499.

Further reactions:
Hexadecanoic acid <=> Palmitoyl-CoA. ATP + Hexadecanoic acid + CoA <=> AMP + Palmitoyl-CoA + Diphosphate (R01280, EC 6.2.1.3). Catalysed by long-chain-fatty-acid---CoA ligase: Acsl3 (107138742), 107140738, Acsl1 (107142674), Acsl6 (107148176), Acsl5 (107149894), Acsl4 (107152404); long-chain-fatty-acid---CoA ligase: Acsbg1 (107137560), 107157462, 107157463.
L-Palmitoylcarnitine => Palmitoyl-CoA. Palmitoyl-CoA + L-Carnitine <=> CoA + L-Palmitoylcarnitine (R01923, EC 2.3.1.21). Catalysed by carnitine O-palmitoyltransferase 1, liver isoform: Cpt1a (107157031); carnitine O-palmitoyltransferase 2: Cpt2 (107141751); carnitine O-palmitoyltransferase 1, muscle isoform: Cpt1b (107160253); carnitine O-palmitoyltransferase 1, brain isoform: Cpt1c (107151236).
Glutaryl-CoA => Crotonoyl-CoA. Glutaryl-CoA + FAD <=> FADH2 + Crotonoyl-CoA + CO2 (R02487, EC 1.3.8.6). Catalysed by glutaryl-CoA dehydrogenase: Gcdh (107145245).
cis,cis-3,6-Dodecadienoyl-CoA <=> trans,cis-Lauro-2,6-dienoyl-CoA (R04756, EC 5.3.3.8). Catalysed by enoyl-CoA hydratase / 3-hydroxyacyl-CoA dehydrogenase / 3,2-trans-enoyl-CoA isomerase: 107154337, 107154339; Delta3-Delta2-enoyl-CoA isomerase: Eci1 (107146716); Delta3-Delta2-enoyl-CoA isomerase: Eci2 (107149368).
Primary alcohol <=> Aldehyde. Primary alcohol + NAD+ <=> Aldehyde + NADH + H+ (R00623, EC 1.1.1.1). Catalysed by S-(hydroxymethyl)glutathione dehydrogenase / alcohol dehydrogenase: Adh5 (107141333); alcohol dehydrogenase 1/7: 107141336, Adh7 (107141337); alcohol dehydrogenase 4: Adh4 (107141335).
Aldehyde <=> Fatty acid. Aldehyde + NAD+ + H2O <=> Fatty acid + NADH + H+ (R00631, EC 1.2.1.3). Catalysed by aldehyde dehydrogenase (NAD+): Aldh1b1 (107147775), Aldh16a1 (107151252), Aldh2 (107156443), Aldh3a2 (107157132); aldehyde dehydrogenase family 9 member A1: Aldh9a1 (107147436); aldehyde dehydrogenase family 7 member A1: Aldh7a1 (107143029).
Fatty acid => omega-Hydroxy fatty acid. Fatty acid + Oxygen + [Reduced NADPH---hemoprotein reductase] <=> omega-Hydroxy fatty acid + [Oxidized NADPH---hemoprotein reductase] + H2O (R01348, EC 1.14.14.80). Catalysed by long-chain fatty acid omega-monooxygenase: 107141375; long-chain fatty acid omega-monooxygenase: 107141795, 107141796.

Compounds on the reference map, across all species:
CoA; Acetyl-CoA; Aldehyde; Butanoyl-CoA; Palmitoyl-CoA; Fatty acid; Primary alcohol; Acyl-carrier protein; Hexadecanoic acid; Acetoacetyl-CoA; Reduced rubredoxin; Oxidized rubredoxin; Glutarate; Hexadecanal; Glutaryl-CoA; Long-chain fatty acid; 1-Hexadecanol; Crotonoyl-CoA; (S)-3-Hydroxybutanoyl-CoA; Alkane; Lauroyl-CoA; Octanoyl-CoA; Tetradecanoyl-CoA; L-Palmitoylcarnitine; 2-trans-Dodecenoyl-CoA; omega-Hydroxy fatty acid; (R)-3-Hydroxybutanoyl-CoA; alpha-Hydroxy fatty acid; (S)-3-Hydroxyhexadecanoyl-CoA; 3-Oxopalmitoyl-CoA; (S)-3-Hydroxytetradecanoyl-CoA; 3-Oxotetradecanoyl-CoA; (S)-3-Hydroxydodecanoyl-CoA; 3-Oxododecanoyl-CoA; (S)-Hydroxydecanoyl-CoA; 3-Oxodecanoyl-CoA; (S)-3-Hydroxyoctanoyl-CoA; 3-Oxooctanoyl-CoA; (S)-Hydroxyhexanoyl-CoA; 3-Oxohexanoyl-CoA; Hexanoyl-CoA; trans-Hex-2-enoyl-CoA; trans-Hexadec-2-enoyl-CoA; trans-Tetradec-2-enoyl-CoA; Decanoyl-CoA; trans-Dec-2-enoyl-CoA; trans-Oct-2-enoyl-CoA; trans,cis-Lauro-2,6-dienoyl-CoA; cis,cis-3,6-Dodecadienoyl-CoA; Long-chain acyl-[acyl-carrier protein]

Modules complete in this genome:
beta-Oxidation, acyl-CoA synthesis (M00086)
beta-Oxidation (M00087)

Related pathways:
Citrate cycle (TCA cycle); Fatty acid biosynthesis; Fatty acid elongation; Glycerolipid metabolism; Glyoxylate and dicarboxylate metabolism; Butanoate metabolism
